Peptidoglycan recycling in Flavobacterium gillisiae

Class: Cell wall biogenesis. Proteins placed by automatic annotation (unreviewed entries).

Member: anhydro-N-acetylmuramic acid kinase (EC 2.7.1.170). Genes: anmK (SAMN05443667_103278, A0A1H4ACF2)
  1,6-anhydro-N-acetyl-beta-muramate + ATP + H2O = N-acetyl-D-muramate 6-phosphate + ADP + H(+) [RHEA:24952]
